Pyridoxal phosphate biosynthesis in Plantactinospora BB1

Genome GCF_003030385.1 (Actinomycetota); 5 of 8 orthologous groups present.

- PdxB, 4-phosphoerythronate dehydrogenase (COG1052; EC 1.1.1.290): C6W10_RS35615 (WP_107264550.1, 367 aa)
  4-phospho-D-erythronate + NAD(+) = (R)-3-hydroxy-2-oxo-4-phosphooxybutanoate + NADH + H(+)
- dxs, Deoxyxylulose-5-phosphate synthase (COG1154; EC 2.2.1.7): C6W10_RS15215 (WP_107258648.1, 666 aa)
  D-glyceraldehyde 3-phosphate + pyruvate + H(+) = 1-deoxy-D-xylulose 5-phosphate + CO2
- pdxH, Pyridoxine/pyridoxamine 5'-phosphate oxidase (COG0259; EC 1.4.3.5): C6W10_RS29215 (WP_107262342.1, 217 aa)
  (1) pyridoxamine 5'-phosphate + O2 + H2O = pyridoxal 5'-phosphate + H2O2 + NH4(+). (2) pyridoxine 5'-phosphate + O2 = pyridoxal 5'-phosphate + H2O2
- SNZ1, Pyridoxal 5'-phosphate synthase subunit PdxS (COG0214; EC 4.3.3.6): C6W10_RS32480 (WP_234359652.1, 282 aa)
  aldehydo-D-ribose 5-phosphate + D-glyceraldehyde 3-phosphate + L-glutamine = pyridoxal 5'-phosphate + L-glutamate + phosphate + 3 H2O + H(+)
- SNZ2, Pyridoxal 5'-phosphate synthase subunit PdxT (glutamine amidotransferase) (COG0311; EC 4.3.3.6): C6W10_RS32475 (WP_107262877.1, 209 aa)
  aldehydo-D-ribose 5-phosphate + D-glyceraldehyde 3-phosphate + L-glutamine = pyridoxal 5'-phosphate + L-glutamate + phosphate + 3 H2O + H(+)
Not found in this genome: pdxA (COG1995), pdxJ (COG0854), pdxK (COG2240)
